Cysteine biosynthesis in Sulfuriflexus mobilis aks1

Genome GCF_003967195.1 (Gammaproteobacteria); 4 of 8 orthologous groups present.

- MET3, Sulfate adenylyltransferase small subunit (COG2046; EC 2.7.7.4): EL386_RS14795 (WP_126456990.1, 394 aa)
  sulfate + ATP + H(+) = adenosine 5'-phosphosulfate + diphosphate
- CysC, Adenylylsulfate kinase (COG0529; EC 2.7.1.25): EL386_RS08895 (WP_126457298.1, 199 aa)
  adenosine 5'-phosphosulfate + ATP = 3'-phosphoadenylyl sulfate + ADP + H(+)
- CysE, Serine acetyltransferase (COG1045; EC 2.3.1.30): EL386_RS05120 (WP_126454076.1, 276 aa)
  L-serine + acetyl-CoA = O-acetyl-L-serine + CoA
- CysK, Cysteine synthase (COG0031; EC 2.5.1.47): EL386_RS08985 (WP_126455450.1, 297 aa)
  O-acetyl-L-serine + hydrogen sulfide = L-cysteine + acetate
Not found in this genome: CysN (COG2895), CysH (COG0175), CysJ (COG0369), CysI (COG0155)
